Terpenoid backbone biosynthesis in Helicobacter trogontum 50960 7
Subsystem of AGORA2 Helicobacter trogontum 50960 7, a genome-scale metabolic model of Helicobacter trogontum 50960 7, version 2.01. It holds 12 reactions and 6 genes.
Reactions are grouped by the subsystem they have in other AGORA2 strains.

1. 1-deoxy-D-xylulose 5-phosphate synthase (DXPS), EC 4.1.3.37
   Glyceraldehyde 3-phosphate + H+ + Pyruvate => CO2 + 1-deoxy-D-xylulose 5-phosphate  (cytoplasm)
   Genes: C6H30_RS07680

2. 1-deoxy-D-xylulose reductoisomerase, reversible (DXPRIr), EC 1.1.1.267
   1-deoxy-D-xylulose 5-phosphate + H+ + NADPH <=> 2-C-methyl-D-erythritol 4-phosphate + NADP+  (cytoplasm)
   Genes: C6H30_RS08425

3. 2-C-methyl-D-erythritol 4-phosphate cytidylyltransferase (MEPCT), EC 2.7.7.60
   2-C-methyl-D-erythritol 4-phosphate + CTP + H+ => 4-(cytidine 5-diphospho)-2-C-methyl-D-erythritol + Diphosphate  (cytoplasm)

4. 4-(cytidine 5-diphospho)-2-C-methyl-D-erythritol kinase (CDPMEK), EC 2.7.1.148
   4-(cytidine 5-diphospho)-2-C-methyl-D-erythritol + ATP => 2-phospho-4-(cytidine 5-diphospho)-2-C-methyl-D-erythritol + ADP + H+  (cytoplasm)
   Genes: C6H30_RS09830

5. 2-C-methyl-D-erythritol 2,4-cyclodiphosphate synthase (MECDPS), EC 4.6.1.12
   2-phospho-4-(cytidine 5-diphospho)-2-C-methyl-D-erythritol => 2-C-methyl-D-erythritol 2,4-cyclodiphosphate + CMP  (cytoplasm)
   Genes: C6H30_RS03885

6. 2C-methyl-D-erythritol 2,4 cyclodiphosphate dehydratase (MECDPDH2), EC 1.17.7.1
   2-C-methyl-D-erythritol 2,4-cyclodiphosphate + NADH => 1-hydroxy-2-methyl-2-(E)-butenyl 4-diphosphate + H2O + NAD+  (cytoplasm)
   Genes: C6H30_RS02870

7. 1-hydroxy-2-methyl-2-(E)-butenyl 4-diphosphate reductase (dmpp) (DMPPS), EC 1.17.1.2
   1-hydroxy-2-methyl-2-(E)-butenyl 4-diphosphate + H+ + NADH => Dimethylallyl diphosphate + H2O + NAD+  (cytoplasm)
   Genes: C6H30_RS08340

8. 4-hydroxy-3-methylbut-2-enyl diphosphate reductase (NADP), reversible (DMPPS2r), EC 1.17.1.2
   1-hydroxy-2-methyl-2-(E)-butenyl 4-diphosphate + H+ + NADPH <=> Dimethylallyl diphosphate + H2O + NADP+  (cytoplasm)
   Genes: C6H30_RS08340

9. 1-hydroxy-2-methyl-2-(E)-butenyl 4-diphosphate reductase (ipdp) (IPDPS), EC 1.17.1.2
   1-hydroxy-2-methyl-2-(E)-butenyl 4-diphosphate + H+ + NADH => H2O + Isopentenyl diphosphate + NAD+  (cytoplasm)
   Genes: C6H30_RS08340

10. all-trans-Heptaprenyltransferase (HETT), EC 2.5.1.90
   all-trans-Heptaprenyl diphosphate + Isopentenyl diphosphate => all-trans-Octaprenyl diphosphate + Diphosphate  (cytoplasm)

11. prenyl transferase (PREN), EC 2.5.1.30
   Farnesyl diphosphate + 4 Isopentenyl diphosphate => all-trans-Heptaprenyl diphosphate + 4 Diphosphate  (cytoplasm)

12. isopentenyl-diphosphateNAD(P)+ oxidoreductase (IPDPS2), EC 1.17.1.2
   1-hydroxy-2-methyl-2-(E)-butenyl 4-diphosphate + H+ + NADPH => H2O + Isopentenyl diphosphate + NADP+  (cytoplasm)
   Genes: C6H30_RS08340